Organism: Arabidopsis thaliana
Source: MapMan bin assignment (MapMan store resource 532)

Large component ECR1 (1):
ECR1

Small component AXR1/AXL (2):
AXL, AXR1

MapMan bin: Protein homeostasis > ubiquitin-proteasome system > ubiquitin-fold protein conjugation > RUB/NEDD8 conjugation (neddylation) > RUB activating E1 heterodimer
Identifier: 19.2.2.3.2
Parent bin: Protein homeostasis > ubiquitin-proteasome system > ubiquitin-fold protein conjugation > RUB/NEDD8 conjugation (neddylation)
Child terms with annotated genes: Protein homeostasis > ubiquitin-proteasome system > ubiquitin-fold protein conjugation > RUB/NEDD8 conjugation (neddylation) > RUB activating E1 heterodimer > large component ECR1 (1); Protein homeostasis > ubiquitin-proteasome system > ubiquitin-fold protein conjugation > RUB/NEDD8 conjugation (neddylation) > RUB activating E1 heterodimer > small component AXR1/AXL (2)
